# Carbohydrate metabolism > nucleotide sugar biosynthesis > UDP-D-xylose biosynthesis > UDP-D-apiose / UPD-D-xylose synthetase

Organism: Sorghum bicolor
Source: MapMan bin assignment (PLAZA 5.0)

Genes assigned to this bin (1):
- LOC8074130 (UDP-D-apiose/UDP-D-xylose synthase)

Identifier: 3.13.5.2
Parent bin: Carbohydrate metabolism > nucleotide sugar biosynthesis > UDP-D-xylose biosynthesis
